UMP biosynthesis via de novo pathway in Clostridium isatidis

Class: Pyrimidine metabolism. Proteins placed by automatic annotation (unreviewed entries).

Sub-pathway: (S)-dihydroorotate from bicarbonate
Step 1 of 3: carbamoyl-phosphate synthase (glutamine-hydrolyzing) (EC 6.3.5.5); carbamoyl-phosphate synthase (ammonia) (EC 6.3.4.16). Genes: carB (BEN51_06965, A0A343JCH1)
  hydrogencarbonate + L-glutamine + 2 ATP + H2O = carbamoyl phosphate + L-glutamate + 2 ADP + phosphate + 2 H(+) [RHEA:18633]
  hydrogencarbonate + NH4(+) + 2 ATP = carbamoyl phosphate + 2 ADP + phosphate + 2 H(+) [RHEA:18029]
Step 2 of 3: aspartate carbamoyltransferase (EC 2.1.3.2). Genes: pyrB (BEN51_06940, A0A343JCG7)
  carbamoyl phosphate + L-aspartate = N-carbamoyl-L-aspartate + phosphate + H(+) [RHEA:20013]

Sub-pathway: orotate from (S)-dihydroorotate (NAD(+) route)
Step 1 of 1: dihydroorotate dehydrogenase (NAD(+)) (EC 1.3.1.14). Genes: pyrD (BEN51_06955, A0A343JCG9)
  (S)-dihydroorotate + NAD(+) = orotate + NADH + H(+) [RHEA:13513]
  (S)-dihydroorotate + A = orotate + AH2 [RHEA:18073]

Sub-pathway: UMP from orotate
Step 1 of 2: orotate phosphoribosyltransferase (EC 2.4.2.10). Genes: pyrE (BEN51_06945, A0A343JG21)
  orotidine 5'-phosphate + diphosphate = orotate + 5-phospho-alpha-D-ribose 1-diphosphate [RHEA:10380]
Step 2 of 2: orotidine-5'-phosphate decarboxylase (EC 4.1.1.23). Genes: pyrF (BEN51_06950, A0A343JCG8)
  orotidine 5'-phosphate + H(+) = UMP + CO2 [RHEA:11596]

Not placed at a step:
Other members. Genes: pyrK (BEN51_06960, A0A343JCH0)
